Organism: Listeria cornellensis FSL F6-0969. Proteins placed by automatic annotation (unreviewed entries).

Sub-pathway: 2-oxobutanoate from L-threonine
Step 1 of 1: threonine ammonia-lyase (EC 4.3.1.19). Genes: ilvA (PCORN_12182, W7BUW7)
  L-threonine = 2-oxobutanoate + NH4(+) [RHEA:22108]

Sub-pathway: L-isoleucine from 2-oxobutanoate
Step 1 of 4: acetolactate synthase (EC 2.2.1.6). Genes: PCORN_12227 (W7BRH5), ilvH (PCORN_12222, W7BYD1)
  2 pyruvate + H(+) = (2S)-2-acetolactate + CO2 [RHEA:25249]
Step 2 of 4: ketol-acid reductoisomerase (NADP(+)) (EC 1.1.1.86); ketol-acid reductoisomerase [NAD(P)(+)] (EC 1.1.1.383). Genes: ilvC (PCORN_12217, W7BUX0)
  (2R)-2,3-dihydroxy-3-methylbutanoate + NADP(+) = (2S)-2-acetolactate + NADPH + H(+) [RHEA:22068]
  (2R,3R)-2,3-dihydroxy-3-methylpentanoate + NADP(+) = (S)-2-ethyl-2-hydroxy-3-oxobutanoate + NADPH + H(+) [RHEA:13493]
Step 3 of 4: dihydroxy-acid dehydratase (EC 4.2.1.9). Genes: ilvD (PCORN_12232, W7C735)
  (2R)-2,3-dihydroxy-3-methylbutanoate = 3-methyl-2-oxobutanoate + H2O [RHEA:24809]
  (2R,3R)-2,3-dihydroxy-3-methylpentanoate = (S)-3-methyl-2-oxopentanoate + H2O [RHEA:27694]
Step 4 of 4: branched-chain-amino-acid transaminase (EC 2.6.1.42). Genes: PCORN_14469 (W7BPD7)
  L-isoleucine + 2-oxoglutarate = (S)-3-methyl-2-oxopentanoate + L-glutamate [RHEA:24801]
  L-valine + 2-oxoglutarate = 3-methyl-2-oxobutanoate + L-glutamate [RHEA:24813]
  L-leucine + 2-oxoglutarate = 4-methyl-2-oxopentanoate + L-glutamate [RHEA:18321]

Pathway: L-isoleucine biosynthesis (amino-acid biosynthesis) in Listeria cornellensis FSL F6-0969.
